L-methionine biosynthesis via de novo pathway in Chryseobacterium mucoviscidosis

Class: Amino-acid biosynthesis. Proteins placed by automatic annotation (unreviewed entries).

Sub-pathway: L-homocysteine from O-succinyl-L-homoserine
Step 1 of 1. Genes: metZ (B0E34_06125, A0A202C633)
  O-succinyl-L-homoserine + hydrogen sulfide = L-homocysteine + succinate [RHEA:27826]

Sub-pathway: L-homoserine from L-aspartate
Step 1 of 3: aspartate kinase (EC 2.7.2.4). Genes: B0E34_11000 (A0A202C0D6)
  L-aspartate + ATP = 4-phospho-L-aspartate + ADP [RHEA:23776]
Step 1 of 3: aspartate kinase (EC 2.7.2.4); homoserine dehydrogenase (EC 1.1.1.3). Genes: B0E34_19920 (A0A202BR41)
  L-aspartate + ATP = 4-phospho-L-aspartate + ADP [RHEA:23776]
  L-homoserine + NAD(+) = L-aspartate 4-semialdehyde + NADH + H(+) [RHEA:15757]
  L-homoserine + NADP(+) = L-aspartate 4-semialdehyde + NADPH + H(+) [RHEA:15761]
Step 2 of 3: aspartate-semialdehyde dehydrogenase (EC 1.2.1.11). Genes: asd (B0E34_08515, A0A202C348)
  L-aspartate 4-semialdehyde + phosphate + NADP(+) = 4-phospho-L-aspartate + NADPH + H(+) [RHEA:24284]
Step 3 of 3: homoserine dehydrogenase (EC 1.1.1.3). Genes: B0E34_06130 (A0A202C6L0)
  L-homoserine + NAD(+) = L-aspartate 4-semialdehyde + NADH + H(+) [RHEA:15757]
  L-homoserine + NADP(+) = L-aspartate 4-semialdehyde + NADPH + H(+) [RHEA:15761]

Sub-pathway: L-methionine from L-homocysteine (MetE route)
Step 1 of 1: 5-methyltetrahydropteroyltriglutamate--homocysteine S-methyltransferase (EC 2.1.1.14). Genes: metE (B0E34_14365, A0A202BYW3)
  5-methyltetrahydropteroyltri-L-glutamate + L-homocysteine = tetrahydropteroyltri-L-glutamate + L-methionine [RHEA:21196]

Sub-pathway: L-methionine from L-homocysteine (MetH route)
Step 1 of 1: methionine synthase (EC 2.1.1.13). Genes: B0E34_06110 (A0A202C681)
  (6S)-5-methyl-5,6,7,8-tetrahydrofolate + L-homocysteine = (6S)-5,6,7,8-tetrahydrofolate + L-methionine [RHEA:11172]
